A KEGG organism pathway
Organism: Fusobacterium pseudoperiodonticum (Prokaryotes > Bacteria > Fusobacteriota > Fusobacterium)
Projected from a reference pathway through KEGG orthologs, so not all of it need apply to this organism.

Reaction sequence 1 (genes listed for only part of it):
1) L-Histidine => Urocanate. L-Histidine <=> Urocanate + Ammonia (R01168, EC 4.3.1.3). Catalysed by histidine ammonia-lyase: hutH (CTM68_02085).
2) Urocanate => 4-Imidazolone-5-propanoate. 4-Imidazolone-5-propanoate <=> Urocanate + H2O (R02914, EC 4.2.1.49). Catalysed by urocanate hydratase: CTM68_02080.
3) 4-Imidazolone-5-propanoate => N-Formimino-L-glutamate. 4-Imidazolone-5-propanoate + H2O <=> N-Formimino-L-glutamate (R02288, EC 3.5.2.7). Catalysed by imidazolonepropionase: CTM68_09845.
4) N-Formimino-L-glutamate => N-Formyl-L-glutamate. Reaction R02286. No gene is listed for this step.
5) N-Formyl-L-glutamate => L-Glutamate. Reaction R00525. No gene is listed for this step.
* Alternative to steps 4-5: N-Formimino-L-glutamate => L-Glutamate. N-Formimino-L-glutamate + H2O <=> L-Glutamate + Formamide (R02285, EC 3.5.3.8). Catalysed by formiminoglutamase: hutG (CTM68_08090). Alternatively: 5-Formiminotetrahydrofolate + L-Glutamate <=> Tetrahydrofolate + N-Formimino-L-glutamate (R02287, EC 2.1.2.5). Catalysed by glutamate formiminotransferase / 5-formyltetrahydrofolate cyclo-ligase: ftcD (CTM68_09850).

Further reactions:
* L-Histidinol phosphate => L-Histidinol. L-Histidinol phosphate + H2O <=> L-Histidinol + Orthophosphate (R03013, EC 3.1.3.15). Catalysed by histidinol-phosphatase (PHP family): CTM68_01140.
* Imidazole-4-acetaldehyde => Imidazole-4-acetate. Imidazole-4-acetaldehyde + NAD+ + H2O <=> Imidazole-4-acetate + NADH + H+ (R04065, EC 1.2.1.3). Catalysed by aldehyde dehydrogenase (NAD+): CTM68_06535.

Name of this pathway: Histidine metabolism - Fusobacterium pseudoperiodonticum
KEGG pathway fpd00340
Class: Metabolism > Amino acid metabolism

Modules complete in this genome:
* Histidine degradation, histidine => N-formiminoglutamate => glutamate (M00045)
